A KEGG organism pathway
Organism: Macrococcus sp. IME1552 (Prokaryotes > Bacteria > Bacilli > Macrococcus)
Projected from a reference pathway through KEGG orthologs, so not all of it need apply to this organism.

Reactions
* L-Methionine => S-Adenosyl-L-methionine. Orthophosphate + Diphosphate + S-Adenosyl-L-methionine <=> ATP + L-Methionine + H2O (R00177, EC 2.5.1.6). Catalysed by S-adenosylmethionine synthetase: BHM04_01275.
* 3-Dehydroshikimate => 3,5-Dehydroshikimate. 3-Dehydroshikimate + NADP+ <=> 3,5-Dehydroshikimate + NADPH + H+ (R12885, EC 1.1.1.25). Catalysed by shikimate dehydrogenase: BHM04_02745.

The pathway described above: Biosynthesis of various plant secondary metabolites - Macrococcus sp. IME1552
KEGG pathway macr00999
Class: Metabolism > Biosynthesis of other secondary metabolites
